# Pantothenate and CoA biosynthesis - Corynebacterium choanae
KEGG pathway ccho00770
Organism: Corynebacterium choanae (Prokaryotes > Bacteria > Actinomycetota > Corynebacterium)
Projected from a reference pathway through KEGG orthologs, so not all of it need apply to this organism.
Class: Metabolism > Metabolism of cofactors and vitamins

[Coenzyme A biosynthesis, pantothenate => CoA (module M00120, complete in this genome)]
1) Pantothenate => D-4'-Phosphopantothenate. ATP + Pantothenate <=> ADP + D-4'-Phosphopantothenate (R03018, EC 2.7.1.33). Catalysed by type I pantothenate kinase: coaA (CCHOA_03775).
2) D-4'-Phosphopantothenate => (R)-4'-Phosphopantothenoyl-L-cysteine. CTP + D-4'-Phosphopantothenate + L-Cysteine <=> CMP + Diphosphate + (R)-4'-Phosphopantothenoyl-L-cysteine (R04231, EC 6.3.2.5). Catalysed by phosphopantothenoylcysteine decarboxylase / phosphopantothenate---cysteine ligase: coaBC (CCHOA_06260).
3) (R)-4'-Phosphopantothenoyl-L-cysteine => Pantetheine 4'-phosphate. (R)-4'-Phosphopantothenoyl-L-cysteine <=> Pantetheine 4'-phosphate + CO2 (R03269, EC 4.1.1.36). Catalysed by phosphopantothenoylcysteine decarboxylase / phosphopantothenate---cysteine ligase: coaBC.
4) Pantetheine 4'-phosphate <=> Dephospho-CoA. ATP + Pantetheine 4'-phosphate <=> Diphosphate + Dephospho-CoA (R03035, EC 2.7.7.3). Catalysed by pantetheine-phosphate adenylyltransferase: coaD (CCHOA_05050).
5) Dephospho-CoA => CoA. ATP + Dephospho-CoA <=> ADP + CoA (R00130, EC 2.7.1.24). Catalysed by dephospho-CoA kinase: coaE (CCHOA_05205).

[Further reactions]
* L-Valine <=> 3-Methyl-2-oxobutanoic acid. L-Valine + 2-Oxoglutarate <=> 3-Methyl-2-oxobutanoic acid + L-Glutamate (R01214, EC 2.6.1.42). Catalysed by branched-chain amino acid aminotransferase: ilvE (CCHOA_07970).
* (R)-Pantoate + beta-Alanine => Pantothenate. ATP + (R)-Pantoate + beta-Alanine <=> AMP + Diphosphate + Pantothenate (R02473, EC 6.3.2.1). Catalysed by pantoate--beta-alanine ligase: panC (CCHOA_01520).
* CoA + Apo-[acyl-carrier protein] => Acyl-carrier protein + Adenosine 3',5'-bisphosphate. CoA + Apo-[acyl-carrier protein] <=> Adenosine 3',5'-bisphosphate + Acyl-carrier protein (R01625, EC 2.7.8.7, 2.7.8.-). Catalysed by holo-[acyl-carrier protein] synthase: acpS (CCHOA_08900); enterobactin synthetase component D / holo-[acyl-carrier protein] synthase: npt (CCHOA_07110); 4'-phosphopantetheinyl transferase: CCHOA_00185.
* Acyl-carrier protein => Pantetheine 4'-phosphate + Apo-[acyl-carrier protein]. Acyl-carrier protein + H2O <=> Pantetheine 4'-phosphate + Apo-[acyl-carrier protein] (R01623, EC 3.1.4.14). Catalysed by [acyl-carrier-protein] phosphodiesterase: CCHOA_07115.
* Pyruvate => (S)-2-Acetolactate. (S)-2-Acetolactate + CO2 <=> 2 Pyruvate (R00226, EC 2.2.1.6). Catalysed by acetolactate synthase I/II/III large subunit: ilvB (CCHOA_04870); acetolactate synthase I/III small subunit: ilvH (CCHOA_04875).
* (S)-2-Acetolactate => (R)-2,3-Dihydroxy-3-methylbutanoate. (R)-2,3-Dihydroxy-3-methylbutanoate + NADP+ <=> (S)-2-Acetolactate + NADPH + H+ (R04439, EC 1.1.1.86). Catalysed by ketol-acid reductoisomerase: ilvC (CCHOA_04880).
* (R)-2,3-Dihydroxy-3-methylbutanoate => 3-Methyl-2-oxobutanoic acid. (R)-2,3-Dihydroxy-3-methylbutanoate <=> 3-Methyl-2-oxobutanoic acid + H2O (R04441, EC 4.2.1.9). Catalysed by dihydroxy-acid dehydratase: ilvD (CCHOA_04850).
* Pantetheine => Pantetheine 4'-phosphate. ATP + Pantetheine <=> ADP + Pantetheine 4'-phosphate (R02971, EC 2.7.1.33). Catalysed by type I pantothenate kinase: coaA.
* N-((R)-Pantothenoyl)-L-cysteine => (R)-4'-Phosphopantothenoyl-L-cysteine. ATP + N-((R)-Pantothenoyl)-L-cysteine <=> ADP + (R)-4'-Phosphopantothenoyl-L-cysteine (R04391, EC 2.7.1.33). Catalysed by type I pantothenate kinase: coaA.

[Modules complete in this genome]
* Valine/isoleucine biosynthesis, pyruvate => valine / 2-oxobutanoate => isoleucine (M00019)
* Coenzyme A biosynthesis, pantothenate => CoA (M00120)
